Serotonin biosynthesis in Trichoplusia ni

Class: Aromatic compound metabolism. Proteins placed by automatic annotation (unreviewed entries).

Sub-pathway: serotonin from L-tryptophan
Step 1 of 2: tryptophan 5-monooxygenase (EC 1.14.16.4). Genes: LOC113499708 (A0A7E5W653)
  (6R)-L-erythro-5,6,7,8-tetrahydrobiopterin + L-tryptophan + O2 = 5-hydroxy-L-tryptophan + (4aS,6R)-4a-hydroxy-L-erythro-5,6,7,8-tetrahydrobiopterin [RHEA:16709]
